Lysine biosynthesis in Leucobacter triazinivorans JW-1

Genome GCF_004208635.1 (Actinomycetota); 11 of 12 orthologous groups present.

- MetL1, Aspartate kinase (COG0527; EC 2.7.2.4): EVS81_RS06950 (WP_130109734.1, 425 aa)
  L-aspartate + ATP = 4-phospho-L-aspartate + ADP
- Asd, Aspartate-semialdehyde dehydrogenase (COG0136; EC 1.2.1.11): EVS81_RS06945 (WP_130109733.1, 355 aa)
  L-aspartate 4-semialdehyde + phosphate + NADP(+) = 4-phospho-L-aspartate + NADPH + H(+)
- DapA, 4-hydroxy-tetrahydrodipicolinate synthase (COG0329; EC 4.3.3.7): EVS81_RS02775 (WP_130109031.1, 325 aa), EVS81_RS03895 (WP_130109224.1, 341 aa)
  L-aspartate 4-semialdehyde + pyruvate = (2S,4S)-4-hydroxy-2,3,4,5-tetrahydrodipicolinate + H2O + H(+)
- DapB, 4-hydroxy-tetrahydrodipicolinate reductase (COG0289; EC 1.17.1.8): EVS81_RS02805 (WP_240739937.1, 251 aa)
  (1) (S)-2,3,4,5-tetrahydrodipicolinate + NAD(+) + H2O = (2S,4S)-4-hydroxy-2,3,4,5-tetrahydrodipicolinate + NADH + H(+). (2) (S)-2,3,4,5-tetrahydrodipicolinate + NADP(+) + H2O = (2S,4S)-4-hydroxy-2,3,4,5-tetrahydrodipicolinate + NADPH + H(+)
- DapD, Tetrahydrodipicolinate N-succinyltransferase (COG2171; EC 2.3.1.117): EVS81_RS02395 (WP_130108969.1, 318 aa)
  (S)-2,3,4,5-tetrahydrodipicolinate + succinyl-CoA + H2O = (S)-2-succinylamino-6-oxoheptanedioate + CoA
- AbgB, N-acetyldiaminopimelate deacetylase (COG1473; EC 3.5.1.47): EVS81_RS07950 (WP_130109907.1, 401 aa), EVS81_RS11110 (WP_130110444.1, 395 aa), EVS81_RS12035 (WP_130111452.1, 397 aa), EVS81_RS13465 (WP_165384273.1, 372 aa)
  N-acetyl-(2S,6S)-2,6-diaminopimelate + H2O = (2S,6S)-2,6-diaminopimelate + acetate
- DapF, Diaminopimelate epimerase (COG0253; EC 5.1.1.7): EVS81_RS02705 (WP_130109020.1, 291 aa)
  (2S,6S)-2,6-diaminopimelate = meso-2,6-diaminopimelate
- LysA, Diaminopimelate decarboxylase (COG0019; EC 4.1.1.20): EVS81_RS04455 (WP_130109314.1, 478 aa), EVS81_RS07675 (WP_130109856.1, 432 aa), EVS81_RS10450 (WP_130110337.1, 449 aa)
  meso-2,6-diaminopimelate + H(+) = L-lysine + CO2
- ARO8, 2-aminoadipate aminotransferase (COG1167; EC 2.6.1.39): EVS81_RS02210 (WP_130108944.1, 517 aa), EVS81_RS02990 (WP_130109069.1, 478 aa)
  L-2-aminoadipate + 2-oxoglutarate = 2-oxoadipate + L-glutamate
- LysX, LysW-2-aminoadipate ligase (COG0189; EC 6.3.2.43): EVS81_RS07455 (WP_130109818.1, 399 aa)
  [amino-group carrier protein]-C-terminal-L-glutamate + L-2-aminoadipate + ATP = [amino-group carrier protein]-C-terminal-N-(1,4-dicarboxybutan-1-yl)-L-glutamine + ADP + phosphate + H(+)
- Saccharopine reductase, EC 1.5.1.10 (COG1748): EVS81_RS15140 (WP_130111110.1, 213 aa)
Not found in this genome: Lys2b (COG3320)
